Organism: Spirodela polyrhiza
Source: MapMan bin assignment (MapMan store resource 545)

Genes assigned to this bin (1):
- yp_004769685.1

MapMan bin: Photosynthesis > photophosphorylation > chlororespiration > NADH dehydrogenase-like (NDH) complex > subcomplex A > component NdhH
Identifier: 1.1.8.1.2.1
Parent bin: Photosynthesis > photophosphorylation > chlororespiration > NADH dehydrogenase-like (NDH) complex > subcomplex A
